Nuclear body
Organism: Homo sapiens
Complex Portal accession: CPX-26340

Components:
- CHEK1 (Serine/threonine-protein kinase Chk1, UniProt O14757)
- XPO1 (Exportin-1, UniProt O14980)
- HNRNPC (Heterogeneous nuclear ribonucleoproteins C1/C2, UniProt P07910)
- XRCC6 (DNA repair protein Ku70, UniProt P12956)
- TRIM27 (Zinc finger protein RFP, UniProt P14373)
- SFPQ (Splicing factor, proline- and glutamine-rich, UniProt P23246)
- NCAPD3 (Condensin-2 complex subunit D3, UniProt P42695)
- HIRA (Protein HIRA, UniProt P54198)
- TERF1 (Telomeric repeat-binding factor 1, UniProt P54274)
- HNRNPU (Heterogeneous nuclear ribonucleoprotein U, UniProt Q00839)
- SATB1 (DNA-binding protein SATB1, UniProt Q01826)
- NOLC1 (Nucleolar and coiled-body phosphoprotein 1, UniProt Q14978)
- SUZ12 (Polycomb protein SUZ12, UniProt Q15022)
- DDB1 (DNA damage-binding protein 1, UniProt Q16531)
- RIF1 (Telomere-associated protein RIF1, UniProt Q5UIP0)
- CTR9 (RNA polymerase-associated protein CTR9 homolog, UniProt Q6PD62)
- SMARCC2 (SWI/SNF complex subunit SMARCC2, UniProt Q8TAQ2)
- DDX11 (ATP-dependent DNA helicase DDX11, UniProt Q96FC9)
- UHRF1 (E3 ubiquitin-protein ligase UHRF1, UniProt Q96T88)
- PRR14 (Proline-rich protein 14, UniProt Q9BWN1)
- DAXX (Death domain-associated protein 6, UniProt Q9UER7)

Evidence: machine learning method evidence used in automatic assertion (ECO:0008004)
References: PMID 34819669